Organism: Citrus clementina
Source: PlantRegMap (part 2 of 2)
Method: promoter scan with the factor's binding motif, no further support

Genes with the motif in their promoter, continued:
Ciclev10025256m.g, Ciclev10006758m.g, Ciclev10004207m.g, Ciclev10018022m.g, Ciclev10004066m.g, Ciclev10010963m.g, Ciclev10017076m.g, Ciclev10030123m.g, Ciclev10001506m.g, Ciclev10013010m.g, Ciclev10022111m.g, Ciclev10014207m.g, Ciclev10003362m.g, Ciclev10021731m.g, Ciclev10011055m.g, Ciclev10003612m.g, Ciclev10027153m.g, Ciclev10006313m.g, Ciclev10033027m.g, Ciclev10018269m.g, Ciclev10022497m.g, Ciclev10028756m.g, Ciclev10009375m.g, Ciclev10003181m.g, Ciclev10018471m.g,
Ciclev10004610m.g, Ciclev10012029m.g, Ciclev10011487m.g, Ciclev10020807m.g, Ciclev10017754m.g, Ciclev10008319m.g, Ciclev10006625m.g, Ciclev10026517m.g, Ciclev10001478m.g, Ciclev10008204m.g, Ciclev10030689m.g, Ciclev10000513m.g, Ciclev10031950m.g, Ciclev10032676m.g, Ciclev10029911m.g, Ciclev10018651m.g, Ciclev10015111m.g, Ciclev10028550m.g, Ciclev10010076m.g, Ciclev10032710m.g, Ciclev10001122m.g, Ciclev10019128m.g, Ciclev10016084m.g, Ciclev10015508m.g, Ciclev10007762m.g,
Ciclev10017308m.g, Ciclev10001432m.g, Ciclev10000939m.g, Ciclev10016973m.g, Ciclev10019772m.g, Ciclev10014339m.g, Ciclev10006444m.g, Ciclev10028965m.g, Ciclev10016752m.g, Ciclev10006067m.g, Ciclev10005883m.g, Ciclev10007320m.g, Ciclev10005824m.g, Ciclev10017456m.g, Ciclev10011878m.g, Ciclev10000328m.g, Ciclev10009288m.g, Ciclev10003070m.g, Ciclev10012981m.g, Ciclev10014665m.g, Ciclev10009443m.g, Ciclev10024443m.g, Ciclev10008160m.g, Ciclev10025775m.g, Ciclev10028190m.g,
Ciclev10012154m.g, Ciclev10009049m.g, Ciclev10029317m.g, Ciclev10026526m.g, Ciclev10020707m.g, Ciclev10019054m.g, Ciclev10011677m.g, Ciclev10020263m.g, Ciclev10024178m.g, Ciclev10015916m.g, Ciclev10023642m.g, Ciclev10033798m.g, Ciclev10021682m.g, Ciclev10010142m.g, Ciclev10022634m.g, Ciclev10023851m.g, Ciclev10000325m.g, Ciclev10031739m.g, Ciclev10032900m.g, Ciclev10013514m.g, Ciclev10019328m.g, Ciclev10031592m.g, Ciclev10006551m.g, Ciclev10030371m.g, Ciclev10010834m.g,
Ciclev10028348m.g, Ciclev10024286m.g, Ciclev10013383m.g, Ciclev10025189m.g, Ciclev10015714m.g, Ciclev10029362m.g, Ciclev10011740m.g, Ciclev10024077m.g, Ciclev10025466m.g, Ciclev10028542m.g, Ciclev10000480m.g, Ciclev10001980m.g, Ciclev10023822m.g, Ciclev10002915m.g, Ciclev10028148m.g, Ciclev10025723m.g, Ciclev10003869m.g, Ciclev10011935m.g, Ciclev10009897m.g, Ciclev10033645m.g, Ciclev10000597m.g, Ciclev10013494m.g, Ciclev10025209m.g, Ciclev10011536m.g, Ciclev10000438m.g,
Ciclev10006455m.g, Ciclev10005301m.g, Ciclev10027495m.g, Ciclev10015137m.g, Ciclev10033263m.g, Ciclev10010616m.g, Ciclev10019622m.g, Ciclev10022582m.g, Ciclev10004844m.g, Ciclev10003597m.g, Ciclev10002011m.g, Ciclev10029104m.g, Ciclev10014430m.g, Ciclev10025838m.g, Ciclev10008017m.g, Ciclev10008536m.g, Ciclev10033192m.g, Ciclev10030722m.g, Ciclev10003351m.g, Ciclev10032089m.g, Ciclev10016497m.g, Ciclev10027015m.g, Ciclev10005848m.g, Ciclev10027680m.g, Ciclev10007912m.g,
Ciclev10008844m.g, Ciclev10027726m.g, Ciclev10003975m.g, Ciclev10002766m.g, Ciclev10019729m.g, Ciclev10017882m.g, Ciclev10029073m.g, Ciclev10027850m.g, Ciclev10024886m.g, Ciclev10028046m.g, Ciclev10005598m.g, Ciclev10014435m.g, Ciclev10032151m.g, Ciclev10015789m.g, Ciclev10032005m.g, Ciclev10025967m.g, Ciclev10032774m.g, Ciclev10005535m.g, Ciclev10011085m.g, Ciclev10002749m.g, Ciclev10020203m.g, Ciclev10010484m.g, Ciclev10029868m.g, Ciclev10008054m.g, Ciclev10005228m.g,
Ciclev10004618m.g, Ciclev10024906m.g, Ciclev10001717m.g, Ciclev10022480m.g, Ciclev10030533m.g, Ciclev10011781m.g, Ciclev10021443m.g, Ciclev10010420m.g, Ciclev10019137m.g, Ciclev10021421m.g, Ciclev10019211m.g, Ciclev10029222m.g, Ciclev10026881m.g, Ciclev10031207m.g, Ciclev10000047m.g, Ciclev10009877m.g, Ciclev10000853m.g, Ciclev10016841m.g, Ciclev10004037m.g, Ciclev10014329m.g, Ciclev10004017m.g, Ciclev10030804m.g, Ciclev10006553m.g, Ciclev10033814m.g, Ciclev10023907m.g,
Ciclev10030378m.g, Ciclev10005194m.g, Ciclev10021969m.g, Ciclev10027793m.g, Ciclev10028506m.g, Ciclev10014054m.g, Ciclev10029234m.g, Ciclev10003927m.g, Ciclev10008229m.g, Ciclev10023499m.g, Ciclev10010281m.g, Ciclev10020033m.g, Ciclev10031613m.g, Ciclev10008581m.g, Ciclev10004441m.g, Ciclev10004499m.g, Ciclev10011159m.g, Ciclev10016354m.g, Ciclev10006868m.g, Ciclev10006282m.g, Ciclev10033673m.g, Ciclev10012502m.g, Ciclev10028114m.g, Ciclev10028757m.g, Ciclev10014023m.g,
Ciclev10016997m.g, Ciclev10001982m.g, Ciclev10000276m.g, Ciclev10030327m.g, Ciclev10000706m.g, Ciclev10027982m.g, Ciclev10007449m.g, Ciclev10013292m.g, Ciclev10022801m.g, Ciclev10010932m.g, Ciclev10030062m.g, Ciclev10019940m.g, Ciclev10010423m.g, Ciclev10025664m.g, Ciclev10021104m.g, Ciclev10012739m.g, Ciclev10029741m.g, Ciclev10011329m.g, Ciclev10018935m.g, Ciclev10020388m.g, Ciclev10005967m.g, Ciclev10012135m.g, Ciclev10031867m.g, Ciclev10027420m.g, Ciclev10032099m.g,
Ciclev10024013m.g, Ciclev10020526m.g, Ciclev10007360m.g, Ciclev10004473m.g, Ciclev10032232m.g, Ciclev10007675m.g, Ciclev10000221m.g, Ciclev10000337m.g, Ciclev10009082m.g, Ciclev10020852m.g, Ciclev10016806m.g, Ciclev10027445m.g, Ciclev10002893m.g, Ciclev10010872m.g, Ciclev10031543m.g, Ciclev10011444m.g, Ciclev10018609m.g, Ciclev10004351m.g, Ciclev10008755m.g, Ciclev10029843m.g, Ciclev10015223m.g, Ciclev10018812m.g, Ciclev10011672m.g, Ciclev10027964m.g, Ciclev10020959m.g,
Ciclev10012753m.g, Ciclev10016463m.g, Ciclev10000459m.g, Ciclev10030232m.g, Ciclev10019670m.g, Ciclev10027599m.g, Ciclev10014778m.g, Ciclev10011989m.g, Ciclev10025766m.g, Ciclev10006738m.g, Ciclev10012667m.g, Ciclev10026703m.g, Ciclev10008074m.g, Ciclev10023164m.g, Ciclev10013953m.g, Ciclev10023660m.g, Ciclev10013731m.g, Ciclev10013879m.g, Ciclev10011139m.g, Ciclev10014876m.g, Ciclev10032391m.g, Ciclev10033248m.g, Ciclev10014617m.g, Ciclev10028081m.g, Ciclev10008501m.g,
Ciclev10016732m.g, Ciclev10019515m.g, Ciclev10017341m.g, Ciclev10018085m.g, Ciclev10014854m.g, Ciclev10018914m.g, Ciclev10013691m.g, Ciclev10029198m.g, Ciclev10027597m.g, Ciclev10014762m.g, Ciclev10033431m.g, Ciclev10016976m.g, Ciclev10014393m.g, Ciclev10003376m.g, Ciclev10023156m.g, Ciclev10011924m.g, Ciclev10014154m.g, Ciclev10019371m.g, Ciclev10031011m.g, Ciclev10020092m.g, Ciclev10002811m.g, Ciclev10003505m.g, Ciclev10002116m.g, Ciclev10023736m.g, Ciclev10005577m.g,
Ciclev10015966m.g, Ciclev10031435m.g, Ciclev10004584m.g, Ciclev10030661m.g, Ciclev10018283m.g, Ciclev10009263m.g, Ciclev10014589m.g, Ciclev10002669m.g, Ciclev10020385m.g, Ciclev10018581m.g, Ciclev10016105m.g, Ciclev10022656m.g, Ciclev10020945m.g, Ciclev10011953m.g, Ciclev10032956m.g, Ciclev10005071m.g, Ciclev10033821m.g, Ciclev10000216m.g, Ciclev10006192m.g, Ciclev10017931m.g, Ciclev10011860m.g, Ciclev10026612m.g, Ciclev10015086m.g, Ciclev10005911m.g, Ciclev10024951m.g,
Ciclev10006007m.g, Ciclev10004298m.g, Ciclev10014608m.g, Ciclev10015025m.g, Ciclev10033614m.g, Ciclev10001406m.g, Ciclev10018927m.g, Ciclev10020605m.g, Ciclev10013605m.g, Ciclev10010496m.g, Ciclev10019598m.g, Ciclev10018750m.g, Ciclev10028762m.g, Ciclev10033314m.g, Ciclev10021245m.g, Ciclev10019105m.g, Ciclev10007374m.g, Ciclev10000005m.g, Ciclev10014172m.g, Ciclev10009634m.g, Ciclev10015378m.g, Ciclev10028959m.g, Ciclev10000654m.g, Ciclev10029601m.g, Ciclev10003643m.g,
Ciclev10008758m.g, Ciclev10031130m.g, Ciclev10003912m.g, Ciclev10026425m.g, Ciclev10008210m.g, Ciclev10017804m.g, Ciclev10019037m.g, Ciclev10006795m.g, Ciclev10030973m.g, Ciclev10016989m.g, Ciclev10027534m.g, Ciclev10024340m.g, Ciclev10025461m.g, Ciclev10019728m.g, Ciclev10031451m.g, Ciclev10030130m.g, Ciclev10006736m.g, Ciclev10032771m.g, Ciclev10023915m.g, Ciclev10016959m.g, Ciclev10023214m.g, Ciclev10025417m.g, Ciclev10018524m.g, Ciclev10022950m.g, Ciclev10032368m.g,
Ciclev10033091m.g, Ciclev10014085m.g, Ciclev10000727m.g, Ciclev10012720m.g, Ciclev10006897m.g, Ciclev10004048m.g, Ciclev10006184m.g, Ciclev10028985m.g, Ciclev10016618m.g, Ciclev10003039m.g, Ciclev10015474m.g, Ciclev10002801m.g, Ciclev10025950m.g, Ciclev10022755m.g, Ciclev10015169m.g, Ciclev10027736m.g, Ciclev10032302m.g, Ciclev10006537m.g, Ciclev10026592m.g, Ciclev10024795m.g, Ciclev10025894m.g, Ciclev10019856m.g, Ciclev10010638m.g, Ciclev10002897m.g, Ciclev10014703m.g,
Ciclev10028530m.g, Ciclev10021469m.g, Ciclev10024281m.g, Ciclev10018165m.g, Ciclev10021726m.g, Ciclev10028169m.g, Ciclev10031457m.g, Ciclev10003690m.g, Ciclev10019720m.g, Ciclev10027044m.g, Ciclev10027296m.g, Ciclev10014963m.g, Ciclev10002183m.g, Ciclev10010710m.g, Ciclev10026750m.g, Ciclev10005907m.g, Ciclev10033875m.g, Ciclev10013109m.g, Ciclev10027065m.g, Ciclev10023178m.g, Ciclev10026156m.g, Ciclev10031002m.g, Ciclev10027683m.g, Ciclev10008494m.g, Ciclev10021639m.g,
Ciclev10019998m.g, Ciclev10029897m.g, Ciclev10005451m.g, Ciclev10010459m.g, Ciclev10027853m.g, Ciclev10026581m.g, Ciclev10020292m.g, Ciclev10022514m.g, Ciclev10006911m.g, Ciclev10012049m.g, Ciclev10011285m.g, Ciclev10024766m.g, Ciclev10013759m.g, Ciclev10002747m.g, Ciclev10027848m.g, Ciclev10026914m.g, Ciclev10021224m.g, Ciclev10010422m.g, Ciclev10028124m.g, Ciclev10010430m.g, Ciclev10033827m.g, Ciclev10012645m.g, Ciclev10024454m.g, Ciclev10005170m.g, Ciclev10019765m.g,
Ciclev10024258m.g, Ciclev10028715m.g, Ciclev10033399m.g, Ciclev10026387m.g, Ciclev10013480m.g, Ciclev10027411m.g, Ciclev10016322m.g, Ciclev10003971m.g, Ciclev10013268m.g, Ciclev10006531m.g, Ciclev10013038m.g, Ciclev10023655m.g, Ciclev10018862m.g, Ciclev10027758m.g, Ciclev10015010m.g, Ciclev10031225m.g, Ciclev10021128m.g, Ciclev10009548m.g, Ciclev10024460m.g, Ciclev10001247m.g, Ciclev10001636m.g, Ciclev10022874m.g, Ciclev10031954m.g, Ciclev10031035m.g, Ciclev10021958m.g,
Ciclev10004177m.g, Ciclev10007946m.g, Ciclev10019968m.g, Ciclev10004626m.g, Ciclev10009884m.g, Ciclev10019673m.g, Ciclev10014243m.g, Ciclev10012082m.g, Ciclev10020815m.g, Ciclev10011126m.g, Ciclev10033489m.g, Ciclev10025168m.g, Ciclev10000468m.g, Ciclev10016745m.g, Ciclev10007070m.g, Ciclev10031935m.g, Ciclev10026347m.g, Ciclev10013225m.g, Ciclev10002083m.g, Ciclev10007571m.g, Ciclev10017817m.g, Ciclev10031321m.g, Ciclev10019168m.g, Ciclev10026971m.g, Ciclev10031728m.g,
Ciclev10014049m.g, Ciclev10029509m.g, Ciclev10031808m.g, Ciclev10028647m.g, Ciclev10007328m.g, Ciclev10013338m.g, Ciclev10011841m.g, Ciclev10029657m.g, Ciclev10026357m.g, Ciclev10033213m.g, Ciclev10027719m.g, Ciclev10027540m.g, Ciclev10015299m.g, Ciclev10024227m.g, Ciclev10024136m.g, Ciclev10017392m.g, Ciclev10005611m.g, Ciclev10004501m.g, Ciclev10005409m.g, Ciclev10006302m.g, Ciclev10009817m.g, Ciclev10031885m.g, Ciclev10000355m.g, Ciclev10032213m.g, Ciclev10007502m.g,
Ciclev10023964m.g, Ciclev10008052m.g, Ciclev10006400m.g, Ciclev10017470m.g, Ciclev10013448m.g, Ciclev10000059m.g, Ciclev10012632m.g, Ciclev10004535m.g, Ciclev10023795m.g, Ciclev10001047m.g, Ciclev10014120m.g, Ciclev10030649m.g, Ciclev10003313m.g, Ciclev10000541m.g, Ciclev10029797m.g, Ciclev10014280m.g, Ciclev10002903m.g, Ciclev10030461m.g, Ciclev10003689m.g, Ciclev10005342m.g, Ciclev10003451m.g, Ciclev10030933m.g, Ciclev10007223m.g, Ciclev10001935m.g, Ciclev10005916m.g,
Ciclev10031768m.g, Ciclev10033079m.g, Ciclev10008915m.g, Ciclev10001943m.g, Ciclev10009640m.g, Ciclev10006752m.g, Ciclev10027045m.g, Ciclev10030266m.g, Ciclev10032918m.g, Ciclev10010172m.g, Ciclev10003868m.g, Ciclev10026104m.g, Ciclev10020840m.g, Ciclev10003819m.g, Ciclev10017678m.g, Ciclev10028908m.g, Ciclev10002722m.g, Ciclev10014733m.g, Ciclev10014745m.g, Ciclev10026640m.g, Ciclev10023939m.g, Ciclev10013991m.g, Ciclev10017997m.g, Ciclev10006151m.g, Ciclev10018875m.g,
Ciclev10008924m.g, Ciclev10001026m.g, Ciclev10011346m.g, Ciclev10003382m.g, Ciclev10031021m.g, Ciclev10021938m.g, Ciclev10019229m.g, Ciclev10017634m.g, Ciclev10025137m.g, Ciclev10019544m.g, Ciclev10013723m.g, Ciclev10029921m.g, Ciclev10028658m.g, Ciclev10014880m.g, Ciclev10028403m.g, Ciclev10026838m.g, Ciclev10010242m.g, Ciclev10013155m.g, Ciclev10011044m.g, Ciclev10019174m.g, Ciclev10017531m.g, Ciclev10000552m.g, Ciclev10025126m.g, Ciclev10001907m.g, Ciclev10030082m.g,
Ciclev10003831m.g, Ciclev10004245m.g, Ciclev10030632m.g, Ciclev10003496m.g, Ciclev10001479m.g, Ciclev10010726m.g, Ciclev10000659m.g, Ciclev10020720m.g, Ciclev10022218m.g, Ciclev10009241m.g, Ciclev10004887m.g, Ciclev10013608m.g, Ciclev10018843m.g, Ciclev10024427m.g, Ciclev10007178m.g, Ciclev10020539m.g, Ciclev10007570m.g, Ciclev10029235m.g, Ciclev10011937m.g, Ciclev10020219m.g, Ciclev10028899m.g, Ciclev10022357m.g, Ciclev10009090m.g, Ciclev10017440m.g, Ciclev10022153m.g,
Ciclev10027595m.g, Ciclev10007644m.g, Ciclev10010736m.g, Ciclev10024094m.g, Ciclev10021174m.g, Ciclev10030739m.g, Ciclev10031084m.g, Ciclev10033554m.g, Ciclev10000177m.g, Ciclev10016556m.g, Ciclev10005723m.g, Ciclev10017455m.g, Ciclev10004815m.g, Ciclev10020909m.g, Ciclev10019857m.g, Ciclev10014635m.g, Ciclev10023796m.g, Ciclev10019899m.g, Ciclev10010162m.g, Ciclev10020016m.g, Ciclev10002813m.g, Ciclev10024484m.g, Ciclev10029377m.g, Ciclev10017066m.g, Ciclev10028507m.g,
Ciclev10022737m.g, Ciclev10014642m.g, Ciclev10008015m.g, Ciclev10002282m.g, Ciclev10019212m.g, Ciclev10025314m.g, Ciclev10008357m.g, Ciclev10007378m.g, Ciclev10022847m.g, Ciclev10014823m.g, Ciclev10027528m.g, Ciclev10029528m.g, Ciclev10010827m.g, Ciclev10018660m.g, Ciclev10022781m.g, Ciclev10018337m.g, Ciclev10032833m.g, Ciclev10008409m.g, Ciclev10017676m.g, Ciclev10007076m.g, Ciclev10021740m.g, Ciclev10003681m.g, Ciclev10029519m.g, Ciclev10027164m.g, Ciclev10032656m.g,
Ciclev10009995m.g, Ciclev10012485m.g, Ciclev10005388m.g, Ciclev10026745m.g, Ciclev10030389m.g, Ciclev10028023m.g, Ciclev10004742m.g, Ciclev10005724m.g, Ciclev10012704m.g, Ciclev10006441m.g, Ciclev10003475m.g, Ciclev10003660m.g, Ciclev10022640m.g, Ciclev10000851m.g, Ciclev10024090m.g, Ciclev10023546m.g, Ciclev10012107m.g, Ciclev10019538m.g, Ciclev10015826m.g, Ciclev10021923m.g, Ciclev10032536m.g, Ciclev10031306m.g, Ciclev10016393m.g, Ciclev10028677m.g, Ciclev10029787m.g,
Ciclev10005878m.g, Ciclev10016375m.g, Ciclev10009301m.g, Ciclev10028716m.g, Ciclev10003432m.g, Ciclev10013666m.g, Ciclev10021159m.g, Ciclev10026114m.g, Ciclev10021153m.g, Ciclev10021557m.g, Ciclev10020368m.g, Ciclev10030628m.g, Ciclev10017583m.g, Ciclev10008448m.g, Ciclev10028181m.g, Ciclev10031372m.g, Ciclev10016323m.g, Ciclev10023612m.g, Ciclev10031710m.g, Ciclev10015904m.g, Ciclev10014402m.g, Ciclev10022220m.g, Ciclev10016842m.g, Ciclev10007384m.g, Ciclev10010617m.g,
Ciclev10033512m.g, Ciclev10015334m.g, Ciclev10012084m.g, Ciclev10033689m.g, Ciclev10024246m.g, Ciclev10023823m.g, Ciclev10025300m.g, Ciclev10020119m.g, Ciclev10006394m.g, Ciclev10015943m.g, Ciclev10031672m.g, Ciclev10001720m.g, Ciclev10029263m.g, Ciclev10022137m.g, Ciclev10007978m.g, Ciclev10029386m.g, Ciclev10000984m.g, Ciclev10015473m.g, Ciclev10031545m.g, Ciclev10026570m.g, Ciclev10013349m.g, Ciclev10030111m.g, Ciclev10004882m.g, Ciclev10017482m.g, Ciclev10010414m.g,
Ciclev10030778m.g, Ciclev10020224m.g, Ciclev10007823m.g, Ciclev10014062m.g, Ciclev10003091m.g, Ciclev10026226m.g, Ciclev10003530m.g, Ciclev10009355m.g, Ciclev10011133m.g, Ciclev10017632m.g, Ciclev10005213m.g, Ciclev10009483m.g, Ciclev10025839m.g, Ciclev10029330m.g, Ciclev10028932m.g, Ciclev10033998m.g, Ciclev10031558m.g, Ciclev10005422m.g, Ciclev10026333m.g, Ciclev10011592m.g, Ciclev10033741m.g, Ciclev10030410m.g, Ciclev10031337m.g, Ciclev10026247m.g, Ciclev10031419m.g,
Ciclev10015051m.g, Ciclev10000481m.g, Ciclev10012210m.g, Ciclev10017617m.g, Ciclev10001908m.g, Ciclev10022324m.g, Ciclev10025731m.g, Ciclev10030028m.g, Ciclev10030884m.g, Ciclev10006039m.g, Ciclev10029205m.g, Ciclev10006371m.g, Ciclev10013190m.g, Ciclev10013114m.g, Ciclev10012618m.g, Ciclev10011670m.g, Ciclev10028930m.g, Ciclev10010012m.g, Ciclev10002024m.g, Ciclev10030604m.g, Ciclev10006113m.g, Ciclev10033118m.g, Ciclev10029725m.g, Ciclev10000794m.g, Ciclev10006328m.g,
Ciclev10032670m.g, Ciclev10018593m.g, Ciclev10027681m.g, Ciclev10025233m.g, Ciclev10016906m.g, Ciclev10019894m.g, Ciclev10018744m.g, Ciclev10003527m.g, Ciclev10032427m.g, Ciclev10016020m.g, Ciclev10023571m.g, Ciclev10031554m.g, Ciclev10027949m.g, Ciclev10006393m.g, Ciclev10028831m.g, Ciclev10015681m.g, Ciclev10032700m.g, Ciclev10019534m.g, Ciclev10029593m.g, Ciclev10018488m.g, Ciclev10023762m.g, Ciclev10005529m.g, Ciclev10019818m.g, Ciclev10030430m.g, Ciclev10012243m.g,
Ciclev10023021m.g, Ciclev10013325m.g, Ciclev10008786m.g, Ciclev10016176m.g, Ciclev10027254m.g, Ciclev10022463m.g, Ciclev10018951m.g, Ciclev10001058m.g, Ciclev10016050m.g, Ciclev10029806m.g, Ciclev10024186m.g, Ciclev10032639m.g, Ciclev10007994m.g, Ciclev10007931m.g, Ciclev10027417m.g, Ciclev10009016m.g, Ciclev10017393m.g, Ciclev10008806m.g, Ciclev10002163m.g, Ciclev10000585m.g, Ciclev10000255m.g, Ciclev10007498m.g, Ciclev10027872m.g, Ciclev10030757m.g, Ciclev10013007m.g,
Ciclev10018083m.g, Ciclev10030594m.g, Ciclev10014820m.g, Ciclev10028883m.g, Ciclev10020624m.g, Ciclev10007965m.g, Ciclev10020126m.g, Ciclev10032633m.g, Ciclev10016201m.g, Ciclev10009711m.g, Ciclev10008030m.g, Ciclev10021032m.g, Ciclev10007194m.g, Ciclev10032611m.g, Ciclev10007521m.g, Ciclev10004221m.g, Ciclev10010289m.g, Ciclev10019196m.g, Ciclev10013667m.g, Ciclev10018015m.g, Ciclev10027512m.g, Ciclev10018923m.g, Ciclev10023997m.g, Ciclev10004261m.g, Ciclev10029628m.g,
Ciclev10012077m.g, Ciclev10031632m.g, Ciclev10019979m.g, Ciclev10003364m.g, Ciclev10006223m.g, Ciclev10033035m.g, Ciclev10004938m.g, Ciclev10026684m.g, Ciclev10013928m.g, Ciclev10018592m.g, Ciclev10028881m.g, Ciclev10021891m.g, Ciclev10020809m.g, Ciclev10010263m.g, Ciclev10028294m.g, Ciclev10028681m.g, Ciclev10004369m.g, Ciclev10031339m.g, Ciclev10009963m.g, Ciclev10029643m.g, Ciclev10029609m.g, Ciclev10027775m.g, Ciclev10000527m.g, Ciclev10000789m.g, Ciclev10011197m.g,
Ciclev10021331m.g, Ciclev10008348m.g, Ciclev10031192m.g, Ciclev10033965m.g, Ciclev10010032m.g, Ciclev10028776m.g, Ciclev10008604m.g, Ciclev10025170m.g, Ciclev10014696m.g, Ciclev10010161m.g, Ciclev10026826m.g, Ciclev10018086m.g, Ciclev10010301m.g, Ciclev10029769m.g, Ciclev10013708m.g, Ciclev10005185m.g, Ciclev10004761m.g, Ciclev10013773m.g, Ciclev10019314m.g, Ciclev10007698m.g, Ciclev10004536m.g, Ciclev10007562m.g, Ciclev10000797m.g, Ciclev10028208m.g, Ciclev10004067m.g,
Ciclev10026918m.g, Ciclev10017380m.g, Ciclev10000405m.g, Ciclev10002532m.g, Ciclev10033364m.g, Ciclev10030779m.g, Ciclev10009612m.g, Ciclev10004631m.g, Ciclev10017537m.g, Ciclev10033078m.g, Ciclev10008661m.g, Ciclev10009163m.g, Ciclev10027940m.g, Ciclev10012050m.g, Ciclev10011232m.g, Ciclev10014453m.g, Ciclev10019350m.g, Ciclev10011660m.g, Ciclev10031991m.g, Ciclev10001407m.g, Ciclev10000890m.g, Ciclev10030189m.g, Ciclev10033325m.g, Ciclev10026169m.g, Ciclev10024882m.g,
Ciclev10012986m.g, Ciclev10016080m.g, Ciclev10030346m.g, Ciclev10004436m.g, Ciclev10022977m.g, Ciclev10028087m.g, Ciclev10032800m.g, Ciclev10019048m.g, Ciclev10033497m.g, Ciclev10025933m.g, Ciclev10031834m.g, Ciclev10029161m.g, Ciclev10028057m.g, Ciclev10003977m.g, Ciclev10027629m.g, Ciclev10015468m.g, Ciclev10018147m.g, Ciclev10023900m.g, Ciclev10019627m.g, Ciclev10029880m.g, Ciclev10011595m.g, Ciclev10000238m.g, Ciclev10001227m.g, Ciclev10030710m.g, Ciclev10001015m.g,
Ciclev10009053m.g, Ciclev10016085m.g, Ciclev10031733m.g, Ciclev10018617m.g, Ciclev10005926m.g, Ciclev10003541m.g, Ciclev10024148m.g, Ciclev10015516m.g, Ciclev10004430m.g, Ciclev10006863m.g, Ciclev10006383m.g, Ciclev10007937m.g, Ciclev10026193m.g, Ciclev10033706m.g, Ciclev10029093m.g, Ciclev10020491m.g, Ciclev10003811m.g, Ciclev10000322m.g, Ciclev10029815m.g, Ciclev10004428m.g, Ciclev10023930m.g, Ciclev10003538m.g, Ciclev10019862m.g, Ciclev10030541m.g, Ciclev10020411m.g,
Ciclev10006398m.g, Ciclev10029319m.g, Ciclev10023874m.g, Ciclev10000835m.g, Ciclev10027839m.g, Ciclev10033382m.g, Ciclev10006845m.g, Ciclev10022440m.g, Ciclev10028521m.g, Ciclev10023234m.g, Ciclev10023068m.g, Ciclev10000433m.g, Ciclev10009717m.g, Ciclev10015435m.g, Ciclev10024941m.g, Ciclev10000159m.g, Ciclev10019953m.g, Ciclev10017714m.g, Ciclev10006078m.g, Ciclev10023134m.g, Ciclev10019362m.g, Ciclev10030523m.g, Ciclev10023112m.g, Ciclev10012756m.g, Ciclev10021004m.g,
Ciclev10026132m.g, Ciclev10018910m.g, Ciclev10017657m.g, Ciclev10001740m.g, Ciclev10018441m.g, Ciclev10027624m.g, Ciclev10010953m.g, Ciclev10005395m.g, Ciclev10010931m.g, Ciclev10016428m.g, Ciclev10009935m.g, Ciclev10033878m.g, Ciclev10016502m.g, Ciclev10031020m.g, Ciclev10002883m.g, Ciclev10026555m.g, Ciclev10005580m.g, Ciclev10002010m.g, Ciclev10033976m.g, Ciclev10006311m.g, Ciclev10023804m.g, Ciclev10011987m.g, Ciclev10033233m.g, Ciclev10017364m.g, Ciclev10012329m.g,
Ciclev10011926m.g, Ciclev10005417m.g, Ciclev10017410m.g, Ciclev10022855m.g, Ciclev10020455m.g, Ciclev10027192m.g, Ciclev10030706m.g, Ciclev10008980m.g, Ciclev10019438m.g, Ciclev10025783m.g, Ciclev10020117m.g, Ciclev10001863m.g, Ciclev10022662m.g, Ciclev10025671m.g, Ciclev10017640m.g, Ciclev10002625m.g, Ciclev10003110m.g, Ciclev10030702m.g, Ciclev10006700m.g, Ciclev10018201m.g, Ciclev10021944m.g, Ciclev10000190m.g, Ciclev10010833m.g, Ciclev10028631m.g, Ciclev10025313m.g,
Ciclev10014010m.g, Ciclev10007846m.g, Ciclev10032910m.g, Ciclev10007401m.g, Ciclev10022256m.g, Ciclev10020692m.g, Ciclev10010331m.g, Ciclev10000932m.g, Ciclev10022362m.g, Ciclev10031679m.g, Ciclev10021647m.g

Regulon: Ciclev10019949m.g targets
